# ABC transporters - Aeropyrum pernix
KEGG pathway ape02010
Organism: Aeropyrum pernix (Prokaryotes > Archaea > Thermoproteota > Aeropyrum)
The steps and any description are KEGG's general ones. This genome's genes are matched to them by orthology.
Class: Environmental Information Processing > Membrane transport

Interactions and regulation (reference wiring, genes placed by orthology)
* Key: -> activation, -| inhibition, => induced expression, =| repressed expression, --- binding, -+- dissociation, ..> indirect effect, -/- lost interaction, ... state change.
* Orthophosphate is linked to the complex of pstB + pstA + pstC + pstS (relation type not given)
* Spermidine/Putrescine is linked to the complex of APE_0944.1 [potA] + APE_0943 [potB] + APE_0941 [potC] + APE_0945.1 [potD] (relation type not given)
* Fe3+ is linked to the complex of APE_1732 [afuC] + APE_1730.1 [afuB] + APE_1728 [afuA] (relation type not given)
* Molybdate is linked to the complex of modB + modA (relation type not given)
* Maltose/Maltodextrin is linked to APE_0043.1 [msmX]/APE_1635.1 [msmX] (relation type not given)
* Galactose oligosaccharide/Cyclomaltodextrin/Maltodextrin is linked to APE_0043.1 [msmX]/APE_1635.1 [msmX] (relation type not given)
* L-Valine/L-Leucine/L-Isoleucine is linked to the complex of livF/APE_1301.1 [livF] + livG/APE_1308 [livG] + livM/APE_1304.1 [livM] + livH/APE_1305 [livH] + livK/APE_1303.1 [livK] (relation type not given)
* Melibiose/Raffinose/Isomaltotriose is linked to APE_0043.1 [msmX]/APE_1635.1 [msmX] (relation type not given)
* Mannitol/D-Sorbitol is linked to APE_0043.1 [msmX]/APE_1635.1 [msmX] (relation type not given)
* Sucrose/Maltose/alpha,alpha-Trehalose is linked to APE_0043.1 [msmX]/APE_1635.1 [msmX] (relation type not given)
* Cellobiose is linked to APE_0043.1 [msmX]/APE_1635.1 [msmX] (relation type not given)
* alpha-1,5-L-Arabinobiose/alpha-1,5-L-Arabinotriose/alpha-1,5-L-Arabinotetraose is linked to APE_0043.1 [msmX]/APE_1635.1 [msmX] (relation type not given)
* Chitobiose is linked to APE_0043.1 [msmX]/APE_1635.1 [msmX] (relation type not given)
* D-Glucose/D-Mannose is linked to APE_0043.1 [msmX]/APE_1635.1 [msmX] (relation type not given)
* Adenosine/Inosine/Uridine is linked to the complex of APE_0061.1 [bmpA]/APE_2592.1 [bmpA] + APE_0067.1 [nupC]/APE_2586.1 [nupC] + APE_0063 [nupA]/APE_2588 [nupA] + APE_0065 [nupB]/APE_2587.1 [nupB] (relation type not given)
* Biotin is linked to APE_2155.1 [ecfT]/APE_2403.1 [ecfT] (relation type not given)
* Inositol 1-phosphate is linked to the complex of APE_2060.1 [inoK] + APE_2252.1 [inoG] + APE_2253.1 [inoF] + APE_2254.1 [inoE] (relation type not given)

Genes
* modA (APE_0272.1): molybdate ABC transporter, molybdate-binding protein ModA precursor [K02020]
* modB (APE_0270.1): molybdate ABC transporter, permease protein ModB [K02018]
* APE_1728: ABC transporter, substrate binding protein [K02012]
* APE_1730.1: ABC transporter, permease protein [K02011]
* APE_1732: ABC transporter, ATP binding protein [K02010; EC 7.2.2.7]
* APE_0945.1: spermidine/putrescine ABC transporter, spermidine/putrescine-binding protein precursor [K11069]
* APE_0941: spermidine/putrescine ABC transporter, permease protein [K11070]
* APE_0943: spermidine/putrescine ABC transporter, permease protein [K11071]
* APE_0944.1: spermidine/putrescine ABC transporter, ATP binding protein [K11072; EC 7.6.2.11]
* APE_0043.1: ABC transporter, ATP binding protein [K10112; EC 7.5.2.-]
* APE_1635.1: ABC transporter, ATP binding protein [K10112; EC 7.5.2.-]
* APE_0061.1: conserved hypothetical protein [K07335]
* APE_2592.1: membrane lipoprotein family protein [K07335]
* APE_0065: ABC transporter, permease protein [K23535]
* APE_2587.1: ABC transporter, permease protein [K23535]
* APE_0067.1: ABC transporter, permease protein [K23536]
* APE_2586.1: ABC transporter, permease protein [K23536]
* APE_0063: ABC transporter, ATP binding protein [K23537]
* APE_2588: ABC transporter, ATP binding protein [K23537]
* APE_2254.1: probable ABC transporter, substrate binding protein [K17237]
* APE_2253.1: probable ABC transporter, permease protein [K17238]
* APE_2252.1: probable ABC transporter, permease protein [K17239]
* APE_2060.1: ABC transporter, ATP binding protein [K17240]
* pstS (APE_0045): phosphate ABC transporter, phosphate binding protein [K02040]
* pstC (APE_0047.1): phosphate ABC transporter, permease protein [K02037]
* pstA (APE_0048): phosphate ABC transporter, permease protein [K02038]
* pstB (APE_0050): phosphate ABC transporter, ATP binding protein [K02036; EC 7.3.2.1]
* livK (APE_0917): branched-chain amino acid ABC transporter, branched-chain amino acid-binding protein precursor [K01999]
* APE_1303.1: ABC transporter, substrate binding protein [K01999]
* livK (APE_2521.1): branched-chain amino acid ABC transporter, branched-chain amino acid-binding protein precursor [K01999]
* livH (APE_0922): branched-chain amino acid ABC transporter, permease protein [K01997]
* APE_1305: ABC transporter, permease protein [K01997]
* livH (APE_2522.1): branched-chain amino acid ABC transporter, permease protein [K01997]
* livM (APE_0924.1): branched-chain amino acid ABC transporter, permease protein [K01998]
* APE_1304.1: ABC transporter, permease protein [K01998]
* livM (APE_2523.1): branched-chain amino acid ABC transporter, permease protein [K01998]
* livG (APE_0919): branched-chain amino acid ABC transporter, ATP binding protein [K01995]
* APE_1308: ABC transporter, ATP binding protein [K01995]
* livG (APE_2524.1): branched-chain amino acid ABC transporter, ATP binding protein [K01995]
* livF (APE_0921): branched-chain amino acid ABC transporter, ATP binding protein [K01996]
* APE_1301.1: ABC transporter, ATP binding protein [K01996]
* livF (APE_2526): branched-chain amino acid ABC transporter, ATP binding protein [K01996]
* APE_2155.1: conserved hypothetical protein [K16785]
* APE_2403.1: hypothetical protein [K16785]
